TCA cycle in Burkholderia cepacia ATCC 25416

Genome GCF_003546465.1 (Betaproteobacteria); 16 of 16 orthologous groups present.

- GltA, Citrate synthase (COG0372; EC 2.3.3.16): DM41_RS00205 (WP_011548571.1, 415 aa), DM41_RS00710 (WP_027791960.1, 415 aa), DM41_RS21345 (WP_034196195.1, 414 aa), DM41_RS29750 (WP_027790338.1, 390 aa), DM41_RS34345 (WP_027791122.1, 433 aa), DM41_RS39350 (WP_027789347.1, 432 aa)
  oxaloacetate + acetyl-CoA + H2O = citrate + CoA + H(+)
- AcnA, Aconitase A (COG1048; EC 4.2.1.3): DM41_RS29755 (WP_027790339.1, 864 aa), DM41_RS34290 (WP_027791115.1, 905 aa)
  citrate = D-threo-isocitrate
- AcnB, Aconitase B (COG1049; EC 4.2.1.3): DM41_RS39490 (WP_027789367.1, 861 aa)
  citrate = D-threo-isocitrate
- Icd, Isocitrate dehydrogenase (COG0538; EC 1.1.1.42): DM41_RS03980 (WP_006478026.1, 418 aa)
  D-threo-isocitrate + NADP(+) = 2-oxoglutarate + CO2 + NADPH
- IcdM, Isocitrate dehydrogenase (COG2838; EC 1.1.1.42): DM41_RS03975 (WP_027786660.1, 742 aa)
  D-threo-isocitrate + NADP(+) = 2-oxoglutarate + CO2 + NADPH
- LeuB, Isocitrate dehydrogenase (COG0473; EC 1.1.1.42): DM41_RS00495 (WP_027791932.1, 359 aa), DM41_RS28830 (WP_027790191.1, 361 aa), DM41_RS33180 (WP_027790934.1, 360 aa), DM41_RS34435 (WP_027791139.1, 355 aa)
  D-threo-isocitrate + NADP(+) = 2-oxoglutarate + CO2 + NADPH
- SucA, 2-oxoglutarate dehydrogenase complex, dehydrogenase (E1) component (COG0567; EC 1.2.4.2): DM41_RS15450 (WP_027787682.1, 954 aa)
  N(6)-[(R)-lipoyl]-L-lysyl-[protein] + 2-oxoglutarate + H(+) = N(6)-[(R)-S(8)-succinyldihydrolipoyl]-L-lysyl-[protein] + CO2
- SucD, Succinyl-CoA synthetase, alpha subunit (COG0074; EC 6.2.1.5): DM41_RS04600 (WP_006477916.1, 293 aa)
  succinate + ATP + CoA = succinyl-CoA + ADP + phosphate
- SucC, Succinyl-CoA synthetase, beta subunit (COG0045; EC 6.2.1.5): DM41_RS04605 (WP_006755512.1, 388 aa)
  succinate + ATP + CoA = succinyl-CoA + ADP + phosphate
- SdhA, Succinate dehydrogenase, flavoprotein subunit (COG1053; EC 1.3.5.1): DM41_RS19015 (WP_027787121.1, 579 aa), DM41_RS34330 (WP_027791121.1, 591 aa), DM41_RS37525 (WP_027791659.1, 498 aa), DM41_RS38140 (WP_027791765.1, 585 aa)
  a quinone + succinate = fumarate + a quinol
- SdhB/FrdB, Succinate dehydrogenase, Fe-S protein subunit (COG0479; EC 1.3.5.1): DM41_RS34335 (WP_006479352.1, 233 aa), DM41_RS35685 (WP_027791339.1, 77 aa)
  a quinone + succinate = fumarate + a quinol
- TtdA, Fumarate hydratase class I, N-terminal domain (COG1951; EC 4.2.1.2): DM41_RS02130 (WP_006478316.1, 507 aa)
  (S)-malate = fumarate + H2O
- FumA, Fumarate hydratase class I, C-terminal domain (COG1838; EC 4.2.1.2): DM41_RS02130 (WP_006478316.1, 507 aa)
  (S)-malate = fumarate + H2O
- FumC, Fumarase hydratase, class II (COG0114; EC 4.2.1.2): DM41_RS13080 (WP_027788032.1, 464 aa)
  (S)-malate = fumarate + H2O
- Mdh, Malate dehydrogenase (COG0039; EC 1.1.1.37): DM41_RS34310 (WP_027791119.1, 328 aa)
  (S)-malate + NAD(+) = oxaloacetate + NADH + H(+)
- AllD, Malate dehydrogenase (COG2055; EC 1.1.1.37): DM41_RS25140 (WP_027789574.1, 369 aa), DM41_RS35650 (WP_027791334.1, 340 aa)
  (S)-malate + NAD(+) = oxaloacetate + NADH + H(+)
